Chloroalkane and chloroalkene degradation - Lawsonibacter asaccharolyticus
KEGG pathway lasa00625
Organism: Lawsonibacter asaccharolyticus (Prokaryotes > Bacteria > Clostridia > Lawsonibacter)
Genes are placed on KEGG's reference pathway by orthology. The organism may not use every step.
Class: Metabolism > Xenobiotics biodegradation and metabolism

Reactions
* Chloroacetaldehyde => Chloroacetic acid. Chloroacetaldehyde + NAD+ + H2O <=> Chloroacetic acid + NADH + H+ (R05286, EC 1.2.1.3). Catalysed by aldehyde dehydrogenase (NAD+): L9O85_06235.
* Chloroacetic acid => Glycolate. Chloroacetic acid + H2O <=> Glycolate + Hydrochloric acid (R05287, EC 3.8.1.2, 3.8.1.3). Catalysed by 2-haloacid dehalogenase: L9O85_13035; haloacetate dehalogenase: L9O85_14830.
* trans-3-Chloro-2-propene-1-ol => trans-3-Chloroallyl aldehyde. trans-3-Chloro-2-propene-1-ol + NAD+ <=> trans-3-Chloroallyl aldehyde + NADH + H+ (R05233, EC 1.1.1.1). Catalysed by acetaldehyde dehydrogenase / alcohol dehydrogenase: adhE (L9O85_02710).
* trans-3-Chloroallyl aldehyde => trans-3-Chloroacrylic acid. trans-3-Chloroallyl aldehyde + H2O <=> trans-3-Chloroacrylic acid + 2 H+ (R05237, EC 1.2.1.3). Catalysed by aldehyde dehydrogenase (NAD+): L9O85_06235.
* cis-3-Chloro-2-propene-1-ol => cis-3-Chloroallyl aldehyde. cis-3-Chloro-2-propene-1-ol + NAD+ <=> cis-3-Chloroallyl aldehyde + NADH + H+ (R05234, EC 1.1.1.1). Catalysed by acetaldehyde dehydrogenase / alcohol dehydrogenase: adhE.
* cis-3-Chloroallyl aldehyde => cis-3-Chloroacrylic acid. cis-3-Chloroallyl aldehyde + H2O <=> cis-3-Chloroacrylic acid + 2 H+ (R05238, EC 1.2.1.3). Catalysed by aldehyde dehydrogenase (NAD+): L9O85_06235.
